1-phosphatidylinositol 4,5-bisphosphate phosphodiesterase beta1 (1-phosphatidylinositol 4,5-bisphosphate phosphodiesterase beta-1, Plcb1, UniProt Q9Z2T5)

Organism: Mus musculus
EC: 3.1.4.11

Function:
The production of the second messenger molecules diacylglycerol (DAG) and inositol 1,4,5-trisphosphate (IP3) is mediated by activated phosphatidylinositol-specific phospholipase C enzymes.

Regulation:
1-phosphatidylinositol 4,5-bisphosphate phosphodiesterase beta1 activates (+) phosphatidylinositol 4,5-bisphosphate
Guanine nucleotide-binding protein subunit alpha-11 activates (+) 1-phosphatidylinositol 4,5-bisphosphate phosphodiesterase beta1
1-phosphatidylinositol 4,5-bisphosphate phosphodiesterase beta1 activates (+) IP3
1-phosphatidylinositol 4,5-bisphosphate phosphodiesterase beta1 activates (+) DG
[Muscarinic acetylcholine receptor M1:5-hydroxytryptamine receptor 2C:Gαq:Guanine nucleotide-binding protein G(I)/G(S)/G(T) subunit beta-1:Guanine nucleotide-binding protein G(T) subunit gamma-T1:Tubby protein homolog] activates (+) [Gαq:1-phosphatidylinositol 4,5-bisphosphate phosphodiesterase beta1:Tubby protein homolog:PIP2 [3H]]
[Gαq:1-phosphatidylinositol 4,5-bisphosphate phosphodiesterase beta1:Tubby protein homolog:PIP2 [3H]] activates (+) Tubby protein homolog
[Gαq:1-phosphatidylinositol 4,5-bisphosphate phosphodiesterase beta1:Tubby protein homolog:PIP2 [3H]] activates (+) Inositol 1,4,5-trisphosphate